LPS lipid A biosynthesis in Altericroceibacterium indicum

Class: Bacterial outer membrane biogenesis. Proteins placed by automatic annotation (unreviewed entries).

Member: UDP-N-acetylglucosamine diphosphorylase (EC 2.7.7.23); glucosamine-1-phosphate N-acetyltransferase (EC 2.3.1.157). Genes: glmU (GRI39_03115, A0A845ACW4)
  N-acetyl-alpha-D-glucosamine 1-phosphate + UTP + H(+) = UDP-N-acetyl-alpha-D-glucosamine + diphosphate [RHEA:13509]
  alpha-D-glucosamine 1-phosphate + acetyl-CoA = N-acetyl-alpha-D-glucosamine 1-phosphate + CoA + H(+) [RHEA:13725]
